# Ferroplasma acidarmanus fer1

Carbohydrate-active enzymes of this genome, by CAZy family (locus or protein name [GenBank protein]).
Taxonomy ID: 333146
Lineage: cellular organisms; Archaea; Methanobacteriati; Thermoplasmatota; Thermoplasmata; Thermoplasmatales; Ferroplasmaceae; Ferroplasma; Ferroplasma acidarmanus
Glycoside Hydrolases (GH) in 6 proteins; GlycosylTransferases (GT) in 30 proteins

GH1 (2): FACI_IFERC00001G0136 [AGO60116.1]; FACI_IFERC00001G1310 [AGO61290.1]
GH15 (3): FACI_IFERC00001G0103 [AGO60083.1]; FACI_IFERC00001G1348 [AGO61328.1]; FACI_IFERC00001G1511 [AGO61491.1]
GH57 (1): FACI_IFERC00001G1351 [AGO61331.1]
GT2 (16): FACI_IFERC00001G1949 [AGO61925.1]; FACI_IFERC00001G0163 [AGO60143.1]; FACI_IFERC00001G0180 [AGO60160.1]; FACI_IFERC00001G0307 [AGO60287.1]; FACI_IFERC00001G0615 [AGO60595.1]; FACI_IFERC00001G0692 [AGO60672.1]; FACI_IFERC00001G1621 [AGO61601.1]; FACI_IFERC00001G1862 [AGO61838.1]; FACI_IFERC00001G1911 [AGO61887.1]; FACI_IFERC00001G0028 [AGO60008.1]; FACI_IFERC00001G0029 [AGO60009.1]; FACI_IFERC00001G0080 (fragment) [AGO60060.1]; FACI_IFERC00001G0150 [AGO60130.1]; FACI_IFERC00001G1779 [AGO61757.1]; FACI_IFERC00001G1913 [AGO61889.1]; FACI_IFERC00001G1952 (fragment) [AGO61928.1]
GT4 (11): FACI_IFERC00001G0344 [AGO60324.1]; FACI_IFERC00001G1906 [AGO61882.1]; FACI_IFERC00001G1946 [AGO61922.1]; FACI_IFERC00001G1350 [AGO61330.1]; FACI_IFERC00001G1771 (fragment) [AGO61751.1]; FACI_IFERC00001G1777 [AGO61755.1]; FACI_IFERC00001G1778 [AGO61756.1]; FACI_IFERC00001G1860 [AGO61836.1]; FACI_IFERC00001G1905 [AGO61881.1]; FACI_IFERC00001G1907 [AGO61883.1]; FACI_IFERC00001G1941 (fragment) [AGO61917.1]
GT20 (1): FACI_IFERC00001G1512 [AGO61492.1]
GT66 (1): FACI_IFERC00001G1211 [AGO61191.1]
GTnc (1): FACI_IFERC00001G1624 [AGO61604.1]